# Endocytosis - Lemur catta (Ring-tailed lemur)
KEGG pathway lcat04144
Organism: Lemur catta (Ring-tailed lemur) (Eukaryotes > Animals > Mammals > Primates)
Genes are placed on KEGG's reference pathway by orthology. The organism may not use every step.
Class: Cellular Processes > Transport and catabolism

Endocytosis is a mechanism for cells to remove ligands, nutrients, and plasma membrane (PM) proteins, and lipids from the cell surface, bringing them into the cell interior. Transmembrane proteins entering through clathrin-dependent endocytosis (CDE) have sequences in their cytoplasmic domains that bind to the APs (adaptor-related protein complexes) and enable their rapid removal from the PM. In addition to APs and clathrin, there are numerous accessory proteins including dynamin. Depending on the various proteins that enter the endosome membrane, these cargoes are sorted to distinct destinations. Some cargoes, such as nutrient receptors, are recycled back to the PM. Ubiquitylated membrane proteins, such as activated growth-factor receptors, are sorted into intraluminal vesicles and eventually end up in the lysosome lumen via multivesicular endosomes (MVEs). There are distinct mechanisms of clathrin-independent endocytosis (CIE) depending upon the cargo and the cell type.

Interactions and regulation (reference wiring, genes placed by orthology):
Key: -> activation, -| inhibition, => induced expression, =| repressed expression, --- binding, -+- dissociation, ..> indirect effect, -/- lost interaction, ... state change.
TGFBR1/TGFBR2 phosphorylates SMAD2/SMAD3
the complex of 123645732 [SH3KBP1] + SH3GL3 group (SH3GL3, SH3GL2, SH3GL1, SH3GLB1, SH3GLB2) + CBL/CBLB/CBLC --- EGFR group (EGFR, PDGFRA, FGFR2, FGFR3, FGFR4, IGF1R)
the complex of EPN2/EPN1/EPN3 + EPS15L1/EPS15 --- EGFR group
the complex of CLTA group (CLTA, CLTB, CLTCL1, CLTC) + AP2A1 group (AP2A1, AP2A2, AP2B1, AP2M1, AP2S1) --- EHD2
CBL group (CBL, CBLB, CBLC, NEDD4, NEDD4L, MDM2, TRAF6, RNF41, ITCH, SMURF1, SMURF2, WWP1, 123627975 [MDM2]) ubiquitinates EGFR group
the complex of LDLRAP1 + DAB2 --- LDLR
The complex of GRK7 group (GRK7, GRK1, GRK3, GRK2, GRK4, GRK6, GRK5, 123621160 [GRK4_5_6]) + ARRB2/ARRB1 phosphorylates CCR5 group (CCR5, CXCR1, CXCR2, CXCR4, 123643346 [CXCR2])
RHOA/123643616 [RHOA] --- IL2RA/IL2RB/IL2RG
SRC phosphorylates CAV1/CAV2/CAV3
EHD3 --- RBSN
RBSN --- RAB4A; EHD1
RAB4A --- RUFY1/RUFY2
EHD1 --- RAB11FIP5/RAB11FIP2/RAB11FIP1
RAB11FIP5/RAB11FIP2/RAB11FIP1 --- RAB11A/RAB11B
VPS45 --- RBSN
CHMP5 --- VPS4B/VPS4A
VPS4B/VPS4A --- VTA1
CHMP7 --- CHMP4B/CHMP4A/CHMP4C
CHMP4B/CHMP4A/CHMP4C --- PDCD6IP
CHMP1B/CHMP1A --- the complex of VPS4B/VPS4A + VTA1; CHMP2A/CHMP2B
HGS --- STAM/STAM2/123643613 [STAM]
MVB12B/MVB12A --- PDCD6IP

Genes:
ARF6 (123649488): ADP-ribosylation factor 6 [K07941]
PIP5K1B (123645883): phosphatidylinositol 4-phosphate 5-kinase type-1 beta isoform X1 [K00889; EC 2.7.1.68]
PIP5K1C (123633587): phosphatidylinositol 4-phosphate 5-kinase type-1 gamma isoform X1 [K00889; EC 2.7.1.68]
PIP5K1A (123633964): phosphatidylinositol 4-phosphate 5-kinase type-1 alpha isoform X1 [K00889; EC 2.7.1.68]
PIP5KL1 (123646423): phosphatidylinositol 4-phosphate 5-kinase-like protein 1 [K13712; EC 2.7.1.68]
PLD2 (123621237): phospholipase D2 isoform X1 [K01115; EC 3.1.4.4]
PLD1 (123630263): phospholipase D1 isoform X1 [K01115; EC 3.1.4.4]
DNM1 (123646411): dynamin-1 isoform X1 [K01528; EC 3.6.5.5]
DNM3 (123635307): dynamin-3 isoform X1 [K01528; EC 3.6.5.5]
DNM2 (123634378): dynamin-2 isoform X1 [K23484; EC 3.6.5.5]
CLTA (123646132): clathrin light chain A isoform X1 [K04644]
CLTB (123623488): clathrin light chain B isoform X1 [K04645]
CLTCL1 (123626268): clathrin heavy chain 2 isoform X1 [K04646]
CLTC (123620407): clathrin heavy chain 1 isoform X1 [K04646]
AP2A1 (123623804): AP-2 complex subunit alpha-1 isoform X1 [K11824]
AP2A2 (123642962): AP-2 complex subunit alpha-2 [K11824]
AP2B1 (123620343): AP-2 complex subunit beta isoform X1 [K11825]
AP2M1 (123630322): AP-2 complex subunit mu isoform X1 [K11826]
AP2S1 (123623911): AP-2 complex subunit sigma [K11827]
EHD2 (123623889): EH domain-containing protein 2 [K12469]
TGFBR1 (123645745): TGF-beta receptor type-1 isoform X1 [K04674; EC 2.7.11.30]
TGFBR2 (123627989): TGF-beta receptor type-2 isoform X1 [K04388; EC 2.7.11.30]
ZFYVE16 (123648366): zinc finger FYVE domain-containing protein 16 [K04679]
ZFYVE9 (123635652): zinc finger FYVE domain-containing protein 9 isoform X1 [K04679]
PML (123624147): protein PML isoform X1 [K10054; EC 2.3.2.-]
SMAD2 (123621890): mothers against decapentaplegic homolog 2 [K04500]
SMAD3 (123631693): mothers against decapentaplegic homolog 3 isoform X1 [K23605]
TFRC (123630443): transferrin receptor protein 1 isoform X1 [K06503]
EGFR (123647442): epidermal growth factor receptor isoform X1 [K04361; EC 2.7.10.1]
PDGFRA (123624835): platelet-derived growth factor receptor alpha [K04363; EC 2.7.10.1]
FGFR2 (123650464): LOW QUALITY PROTEIN: fibroblast growth factor receptor 2 [K05093; EC 2.7.10.1]
FGFR3 (123622909): fibroblast growth factor receptor 3 isoform X1 [K05094; EC 2.7.10.1]
FGFR4 (123623468): fibroblast growth factor receptor 4 isoform X1 [K05095; EC 2.7.10.1]
IGF1R (123645036): insulin-like growth factor 1 receptor isoform X1 [K05087; EC 2.7.10.1]
CBL (123641479): E3 ubiquitin-protein ligase CBL isoform X1 [K04707; EC 2.3.2.27]
CBLB (123630580): E3 ubiquitin-protein ligase CBL-B isoform X1 [K22517; EC 2.3.2.27]
CBLC (123623983): E3 ubiquitin-protein ligase CBL-C isoform X1 [K22518; EC 2.3.2.27]
123645732: SH3 domain-containing kinase-binding protein 1-like [K12470]
SH3GL3 (123645068): endophilin-A3 isoform X1 [K11247]
SH3GL2 (123645749): endophilin-A1 [K11247]
SH3GL1 (123633981): endophilin-A2 [K11247]
SH3GLB1 (123635441): endophilin-B1 isoform X1 [K11248]
SH3GLB2 (123646380): endophilin-B2 isoform X1 [K21269]
BIN1 (123643971): myc box-dependent-interacting protein 1 isoform X1 [K12562]
AMPH (123647136): amphiphysin isoform X1 [K12562]
EPN2 (123621110): epsin-2 isoform X1 [K12471]
EPN1 (123624791): epsin-1 isoform X1 [K12471]
EPN3 (123620465): epsin-3 isoform X1 [K12471]
EPS15L1 (123638020): epidermal growth factor receptor substrate 15-like 1 isoform X1 [K12472]
EPS15 (123635660): epidermal growth factor receptor substrate 15 isoform X1 [K12472]
SPART (123649214): spartin isoform X1 [K19366]
NEDD4 (123623075): E3 ubiquitin-protein ligase NEDD4 isoform X1 [K10591; EC 2.3.2.26]
NEDD4L (123621591): E3 ubiquitin-protein ligase NEDD4-like isoform X1 [K13305; EC 2.3.2.26]
MDM2 (123639534): E3 ubiquitin-protein ligase Mdm2 isoform X1 [K06643; EC 2.3.2.27]
123627975: E3 ubiquitin-protein ligase Mdm2-like [K06643; EC 2.3.2.27]
TRAF6 (123642600): TNF receptor-associated factor 6 [K03175; EC 2.3.2.27]
RNF41 (123639656): E3 ubiquitin-protein ligase NRDP1 [K11981; EC 2.3.2.27]
ITCH (123622421): E3 ubiquitin-protein ligase Itchy homolog isoform X1 [K05632; EC 2.3.2.26]
SMURF1 (123631568): E3 ubiquitin-protein ligase SMURF1 isoform X1 [K04678; EC 2.3.2.26]
SMURF2 (123620537): E3 ubiquitin-protein ligase SMURF2 isoform X1 [K04678; EC 2.3.2.26]
WWP1 (123645044): NEDD4-like E3 ubiquitin-protein ligase WWP1 isoform X1 [K05633; EC 2.3.2.26]
LDLR (123634498): low-density lipoprotein receptor [K12473]
LDLRAP1 (123634390): low density lipoprotein receptor adapter protein 1 isoform X1 [K12474]
DAB2 (123648500): disabled homolog 2 isoform X1 [K12475]
CCR5 (123623100): C-C chemokine receptor type 5 [K04180]
CXCR1 (123643506): C-X-C chemokine receptor type 1 [K04175]
123643346: C-X-C chemokine receptor type 2-like [K05050]
CXCR2 (123643644): C-X-C chemokine receptor type 2 isoform X1 [K05050]
CXCR4 (123643287): C-X-C chemokine receptor type 4 [K04189]
GRK7 (123630112): rhodopsin kinase GRK7 [K00909; EC 2.7.11.14]
GRK1 (123648827): rhodopsin kinase GRK1 [K00909; EC 2.7.11.14]
GRK3 (123625781): beta-adrenergic receptor kinase 2 [K00910; EC 2.7.11.15]
GRK2 (123642864): beta-adrenergic receptor kinase 1 [K00910; EC 2.7.11.15]
123621160: LOW QUALITY PROTEIN: G protein-coupled receptor kinase 4-like [K08291; EC 2.7.11.16]
GRK4 (123622219): LOW QUALITY PROTEIN: G protein-coupled receptor kinase 4 [K08291; EC 2.7.11.16]
GRK6 (123623451): G protein-coupled receptor kinase 6 isoform X1 [K08291; EC 2.7.11.16]
GRK5 (123650408): G protein-coupled receptor kinase 5 isoform X1 [K08291; EC 2.7.11.16]
ARRB2 (123621227): beta-arrestin-2 isoform X1 [K04439]
ARRB1 (123641024): beta-arrestin-1 isoform X1 [K04439]
WASL (123647694): neural Wiskott-Aldrich syndrome protein [K23612]
ACTR2 (123636985): actin-related protein 2 [K17260]
ACTR3B (123647054): actin-related protein 3B isoform X1 [K18584]
ACTR3 (123643747): actin-related protein 3 [K18584]
ARPC1B (123631571): actin-related protein 2/3 complex subunit 1B [K05757]
ARPC1A (123631573): actin-related protein 2/3 complex subunit 1A [K05757]
ARPC2 (123643505): actin-related protein 2/3 complex subunit 2 [K05758]
123636875: actin-related protein 2/3 complex subunit 3-like [K05756]
ARPC3 (123626065): actin-related protein 2/3 complex subunit 3 [K05756]
ARPC4 (123623074): actin-related protein 2/3 complex subunit 4 isoform X1 [K05755]
ARPC5L (123646053): actin-related protein 2/3 complex subunit 5-like protein isoform X1 [K05754]
ARPC5 (123627032): actin-related protein 2/3 complex subunit 5 [K05754]
WIPF3 (123646986): WAS/WASL-interacting protein family member 3 [K19475]
WIPF1 (123643412): LOW QUALITY PROTEIN: WAS/WASL-interacting protein family member 1 [K19475]
WIPF2 (123620864): WAS/WASL-interacting protein family member 2 isoform X1 [K19475]
123631751: heat shock 70 kDa protein 1-like isoform X1 [K03283]
123631752: heat shock 70 kDa protein 1-like [K03283]
123631753: heat shock 70 kDa protein 1 [K03283]
123647169: LOW QUALITY PROTEIN: heat shock cognate 71 kDa protein-like [K03283]
HSPA8 (123641226): heat shock cognate 71 kDa protein [K03283]
123648561: heat shock cognate 71 kDa protein [K03283]
DNAJC6 (123635556): putative tyrosine-protein phosphatase auxilin isoform X1 [K09526]
WASHC4 (123639350): WASH complex subunit 4 isoform X1 [K18465]
WASHC5 (123645005): WASH complex subunit 5 isoform X1 [K18464]
123650021: WASH complex subunit 2-like isoform X1 [K18462]
123620506: WASH complex subunit 1 [K18461]
123620507: WASH complex subunit 1-like [K18461]
123621136: WASH complex subunit 1-like [K18461]
WASHC3 (123639379): WASH complex subunit 3 isoform X1 [K18463]
CAPZA2 (123647417): F-actin-capping protein subunit alpha-2 [K10364]
CAPZA3 (123640690): F-actin-capping protein subunit alpha-3 [K10364]
CAPZA1 (123635044): F-actin-capping protein subunit alpha-1 [K10364]
CAPZB (123635905): F-actin-capping protein subunit beta isoform X1 [K10365]
VPS29 (123626061): vacuolar protein sorting-associated protein 29 isoform X1 [K18467]
VPS26B (123641135): vacuolar protein sorting-associated protein 26B [K18466]
VPS26A (123650429): vacuolar protein sorting-associated protein 26A [K18466]
VPS35 (123625137): vacuolar protein sorting-associated protein 35 [K18468]
SNX12 (123628747): sorting nexin-12 isoform X1 [K17918]
SNX3 (123633133): sorting nexin-3 [K17918]
USP8 (123622593): ubiquitin carboxyl-terminal hydrolase 8 isoform X1 [K11839; EC 3.4.19.12]
STAMBP (123637060): STAM-binding protein [K11866; EC 3.4.19.12]
RAB7A (123625652): LOW QUALITY PROTEIN: ras-related protein Rab-7a [K07897; EC 3.6.5.2]
HGS (123650696): hepatocyte growth factor-regulated tyrosine kinase substrate isoform X1 [K12182]
STAM (123625692): signal transducing adapter molecule 1 isoform X1 [K04705]
123643613: LOW QUALITY PROTEIN: signal transducing adapter molecule 2-like [K04705]
STAM2 (123643663): signal transducing adapter molecule 2 isoform X1 [K04705]
TSG101 (123642509): tumor susceptibility gene 101 protein isoform X1 [K12183]
MVB12B (123645841): multivesicular body subunit 12B isoform X1 [K12186]
MVB12A (123639371): multivesicular body subunit 12A isoform X1 [K12186]
VPS28 (123644855): vacuolar protein sorting-associated protein 28 homolog [K12184]
VPS37D (123632619): vacuolar protein sorting-associated protein 37D isoform X1 [K12185]
VPS37B (123626106): vacuolar protein sorting-associated protein 37B [K12185]
VPS37A (123626500): vacuolar protein sorting-associated protein 37A isoform X1 [K12185]
VPS37C (123642777): vacuolar protein sorting-associated protein 37C isoform X1 [K12185]
SNF8 (123620753): vacuolar-sorting protein SNF8 [K12188]
VPS36 (123649285): vacuolar protein-sorting-associated protein 36 [K12190]
VPS25 (123620975): vacuolar protein-sorting-associated protein 25 [K12189]
CHMP6 (123650675): charged multivesicular body protein 6 [K12195]
CHMP4B (123622427): charged multivesicular body protein 4b [K12194]
CHMP4A (123650838): charged multivesicular body protein 4a isoform X1 [K12194]
CHMP4C (123645176): charged multivesicular body protein 4c isoform X1 [K24782]
CHMP2A (123624760): charged multivesicular body protein 2a isoform X1 [K12191]
CHMP2B (123630631): charged multivesicular body protein 2b [K12192]
CHMP7 (123626493): charged multivesicular body protein 7 isoform X1 [K15053]
VPS4B (123621873): vacuolar protein sorting-associated protein 4B [K12196]
VPS4A (123625158): vacuolar protein sorting-associated protein 4A isoform X1 [K12196]
VTA1 (123633324): vacuolar protein sorting-associated protein VTA1 homolog [K12199]
CHMP1B (123621830): charged multivesicular body protein 1b [K12197]
CHMP1A (123625400): charged multivesicular body protein 1a [K12197]
CHMP5 (123646217): charged multivesicular body protein 5 [K12198]
IST1 (123624995): IST1 homolog isoform X1 [K19476]
PDCD6IP (123627571): programmed cell death 6-interacting protein isoform X1 [K12200]
SPG21 (123631326): maspardin [K19367]
IGF2R (123633432): cation-independent mannose-6-phosphate receptor [K06564]
SNX1 (123630961): sorting nexin-1 isoform X1 [K17917]
SNX2 (123648506): sorting nexin-2 isoform X1 [K17917]
SNX5 (123622610): sorting nexin-5 isoform X1 [K17920]
SNX32 (123641297): sorting nexin-32 isoform X1 [K17920]
SNX6 (123650237): sorting nexin-6 isoform X1 [K17920]
SRC (123622361): proto-oncogene tyrosine-protein kinase Src [K05704; EC 2.7.10.2]
HRAS (123642937): GTPase HRas isoform X1 [K02833]
IL2RA (123623027): interleukin-2 receptor subunit alpha isoform X1 [K05068]
IL2RB (123639296): interleukin-2 receptor subunit beta [K05069]
IL2RG (123628744): cytokine receptor common subunit gamma [K05070]
RHOA (123623278): transforming protein RhoA [K04513]
123643616: transforming protein RhoA-like [K04513]
123631673: class I histocompatibility antigen, Gogo-B*0102 alpha chain-like isoform X1 [K06751]
123631675: patr class I histocompatibility antigen, B-2 alpha chain-like isoform X1 [K06751]
123631677: patr class I histocompatibility antigen, A-2 alpha chain-like [K06751]
123631716: HLA class I histocompatibility antigen, alpha chain G-like isoform X1 [K06751]
FOLR2 (123641077): folate receptor beta [K13649]
123641079: folate receptor alpha-like [K13649]
CAV1 (123647402): caveolin-1 isoform X1 [K06278]
CAV2 (123647403): caveolin-2 [K12958]
CAV3 (123623506): caveolin-3 [K12959]
EHD3 (123636769): EH domain-containing protein 3 [K12476]
EHD4 (123629897): EH domain-containing protein 4 [K12477]
EEA1 (123639450): early endosome antigen 1 isoform X1 [K12478]
RAB5A (123628394): ras-related protein Rab-5A isoform X1 [K07887]
RAB5B (123639672): ras-related protein Rab-5B [K07888]
RAB5C (123620954): ras-related protein Rab-5C [K07889]
RABEP1 (123650826): rab GTPase-binding effector protein 1 isoform X1 [K12480]
RBSN (123625992): rabenosyn-5 [K12481]
RAB4A (123627426): ras-related protein Rab-4A isoform X1 [K07879]
RUFY1 (123621812): RUN and FYVE domain-containing protein 1 isoform X1 [K12482]
RUFY2 (123650248): RUN and FYVE domain-containing protein 2 isoform X1 [K12482]
EHD1 (123641404): EH domain-containing protein 1 [K12483]
VPS45 (123633919): vacuolar protein sorting-associated protein 45 [K12479]
SNX4 (123630456): sorting nexin-4 isoform X1 [K17919]
RAB31 (123621502): ras-related protein Rab-31 [K07891]
RAB22A (123622064): ras-related protein Rab-22A isoform X1 [K07891]
RAB10 (123636686): ras-related protein Rab-10 [K07903]
RAB8A (123639881): ras-related protein Rab-8A [K07901]
RAB35 (123625944): ras-related protein Rab-35 isoform X1 [K07876]
RAB11A (123631555): ras-related protein Rab-11A [K07904]
RAB11B (123635622): ras-related protein Rab-11B [K07905]
RAB11FIP5 (123637043): rab11 family-interacting protein 5 isoform X1 [K12484]
RAB11FIP2 (123649778): rab11 family-interacting protein 2 isoform X1 [K12484]
RAB11FIP1 (123626689): rab11 family-interacting protein 1 isoform X1 [K12484]
ZFYVE27 (123650163): protrudin isoform X1 [K19368]
KIF5A (123639600): kinesin heavy chain isoform X1 [K10396; EC 5.6.1.3]
KIF5B (123639891): kinesin-1 heavy chain [K10396; EC 5.6.1.3]
KIF5C (123643313): kinesin heavy chain [K10396; EC 5.6.1.3]
RAB11FIP3 (123631379): rab11 family-interacting protein 3 [K12485]
RAB11FIP4 (123620305): rab11 family-interacting protein 4 isoform X1 [K12485]
PARD3 (123626590): partitioning defective 3 homolog isoform X1 [K04237]
PARD6G (123621670): partitioning defective 6 homolog gamma [K06093]
PARD6B (123622725): partitioning defective 6 homolog beta [K06093]
PARD6A (123625220): partitioning defective 6 homolog alpha isoform X1 [K06093]
PRKCZ (123635996): protein kinase C zeta type isoform X1 [K18952; EC 2.7.11.13]
PRKCI (123630254): protein kinase C iota type [K06069; EC 2.7.11.13]
CDC42 (123635868): cell division control protein 42 homolog [K04393]
SMAP1 (123632988): stromal membrane-associated protein 1 isoform X1 [K12486]
SMAP2 (123635696): stromal membrane-associated protein 2 isoform X1 [K12486]
GIT1 (123620245): ARF GTPase-activating protein GIT1 isoform X1 [K05737]
GIT2 (123625884): ARF GTPase-activating protein GIT2 isoform X1 [K12487]
ASAP1 (123645037): arf-GAP with SH3 domain, ANK repeat and PH domain-containing protein 1 isoform X1 [K12488]
ASAP3 (123634428): arf-GAP with SH3 domain, ANK repeat and PH domain-containing protein 3 isoform X1 [K12488]
ASAP2 (123636579): arf-GAP with SH3 domain, ANK repeat and PH domain-containing protein 2 isoform X1 [K12488]
ACAP2 (123630414): arf-GAP with coiled-coil, ANK repeat and PH domain-containing protein 2 [K12489]
ACAP1 (123650866): arf-GAP with coiled-coil, ANK repeat and PH domain-containing protein 1 isoform X1 [K12489]
ACAP3 (123636025): arf-GAP with coiled-coil, ANK repeat and PH domain-containing protein 3 isoform X1 [K12489]
ARAP1 (123641071): arf-GAP with Rho-GAP domain, ANK repeat and PH domain-containing protein 1 isoform X1 [K18439]
ARAP2 (123637355): arf-GAP with Rho-GAP domain, ANK repeat and PH domain-containing protein 2 isoform X1 [K18440]
ARAP3 (123637906): arf-GAP with Rho-GAP domain, ANK repeat and PH domain-containing protein 3 isoform X1 [K12490]
AGAP1 (123644160): arf-GAP with GTPase, ANK repeat and PH domain-containing protein 1 isoform X1 [K12491]
AGAP3 (123647510): arf-GAP with GTPase, ANK repeat and PH domain-containing protein 3 isoform X1 [K12491]
AGAP2 (123639591): arf-GAP with GTPase, ANK repeat and PH domain-containing protein 2 isoform X1 [K17848]
ARFGAP1 (123622770): ADP-ribosylation factor GTPase-activating protein 1 [K12492]
ARFGAP3 (123640270): ADP-ribosylation factor GTPase-activating protein 3 [K12493]
ARFGAP2 (123642662): ADP-ribosylation factor GTPase-activating protein 2 isoform X1 [K12493]
PSD4 (123637162): PH and SEC7 domain-containing protein 4 isoform X1 [K12494]
PSD2 (123637848): PH and SEC7 domain-containing protein 2 [K12494]
PSD3 (123626344): PH and SEC7 domain-containing protein 3 isoform X1 [K12494]
PSD (123650087): PH and SEC7 domain-containing protein 1 [K12494]
IQSEC1 (123638124): IQ motif and SEC7 domain-containing protein 1 isoform X1 [K12495]
IQSEC3 (123640212): IQ motif and SEC7 domain-containing protein 3 isoform X1 [K12495]
IQSEC2 (123628038): IQ motif and SEC7 domain-containing protein 2 isoform X1 [K12495]
CYTH3 (123631542): cytohesin-3 isoform X1 [K18441]
CYTH4 (123639292): cytohesin-4 [K18441]
CYTH2 (123623870): cytohesin-2 [K18441]
CYTH1 (123620606): cytohesin-1 isoform X1 [K18441]
ARFGEF1 (123644466): brefeldin A-inhibited guanine nucleotide-exchange protein 1 [K18442]
ARFGEF2 (123622697): brefeldin A-inhibited guanine nucleotide-exchange protein 2 isoform X1 [K18442]
GBF1 (123650088): Golgi-specific brefeldin A-resistance guanine nucleotide exchange factor 1 isoform X1 [K18443]
ARF1 (123649125): ADP-ribosylation factor 1 [K07937]
ARL17A (123620563): LOW QUALITY PROTEIN: ADP-ribosylation factor-like 17-like [K07937]
ARF3 (123640436): ADP-ribosylation factor 3 [K07938]
ARF4 (123623365): ADP-ribosylation factor 4 [K07939]
ARF5 (123647408): ADP-ribosylation factor 5 [K07940]

Compounds on the reference map, across all species:
GDP; GTP; 1-Phosphatidyl-1D-myo-inositol 3-phosphate; 1-Phosphatidyl-D-myo-inositol 4,5-bisphosphate; Phosphatidylinositol-3,4,5-trisphosphate; 1-Phosphatidyl-1D-myo-inositol 3,5-bisphosphate

Related pathways:
Cytokine-cytokine receptor interaction; Phosphatidylinositol signaling system; SNARE interactions in vesicular transport; Lysosome; TGF-beta signaling pathway
